A KEGG organism pathway
Organism: Streptomyces cinnabarinus (Prokaryotes > Bacteria > Actinomycetota > Streptomyces)
Derived from the reference map by orthology, which does not show that the pathway is active here.

## Genes
  rpoB (STRCI_004832): DNA-directed RNA polymerase subunit beta [K03043; EC 2.7.7.6]
  STRCI_004833: DNA-directed RNA polymerase subunit beta' [K03046; EC 2.7.7.6]
  STRCI_004874: DNA-directed RNA polymerase subunit alpha [K03040; EC 2.7.7.6]
  rpoZ (STRCI_001524): DNA-directed RNA polymerase subunit omega [K03060; EC 2.7.7.6]

Name of this pathway: RNA polymerase - Streptomyces cinnabarinus
KEGG pathway scir03020
Class: Genetic Information Processing > Transcription
